Organism: Ketogulonicigenium vulgare WSH-001. Proteins placed by automatic annotation (unreviewed entries).

Member: ribonucleoside-diphosphate reductase (EC 1.17.4.1). Genes: nrdE (KVU_1093, F9Y6I6)
  a 2'-deoxyribonucleoside 5'-diphosphate + [thioredoxin]-disulfide + H2O = a ribonucleoside 5'-diphosphate + [thioredoxin]-dithiol [RHEA:23252]
Other members. Genes: nrdF (KVU_1094, F9Y6I7)

Pathway: DNA replication (genetic information processing) in Ketogulonicigenium vulgare WSH-001.
